ORGLA11G0070000 targets (part 14 of 15)
Oryza glaberrima, PlantRegMap

Genes with the motif in their promoter, continued:
ORGLA09G0182500 ORGLA09G0182600 ORGLA09G0182800 ORGLA09G0183500 ORGLA09G0183600 ORGLA09G0183700 ORGLA09G0183800 ORGLA09G0184000 ORGLA09G0184200 ORGLA09G0184300 ORGLA09G0184600 ORGLA10G0000100 ORGLA10G0000300 ORGLA10G0000400 ORGLA10G0000600 ORGLA10G0000700 ORGLA10G0000900 ORGLA10G0001400 ORGLA10G0001500 ORGLA10G0001700 ORGLA10G0001800 ORGLA10G0002000 ORGLA10G0002200 ORGLA10G0002400 ORGLA10G0003000
ORGLA10G0003300 ORGLA10G0003400 ORGLA10G0003600 ORGLA10G0003700 ORGLA10G0003800 ORGLA10G0004200 ORGLA10G0004300 ORGLA10G0005300 ORGLA10G0005400 ORGLA10G0005500 ORGLA10G0006100 ORGLA10G0006200 ORGLA10G0006400 ORGLA10G0006600 ORGLA10G0006700 ORGLA10G0007000 ORGLA10G0007100 ORGLA10G0007200 ORGLA10G0007500 ORGLA10G0008000 ORGLA10G0008200 ORGLA10G0008500 ORGLA10G0008600 ORGLA10G0009000 ORGLA10G0009100
ORGLA10G0009200 ORGLA10G0009300 ORGLA10G0009400 ORGLA10G0009600 ORGLA10G0009700 ORGLA10G0009800 ORGLA10G0009900 ORGLA10G0010900 ORGLA10G0011000 ORGLA10G0011300 ORGLA10G0011900 ORGLA10G0012500 ORGLA10G0012600 ORGLA10G0014300 ORGLA10G0014400 ORGLA10G0014500 ORGLA10G0014600 ORGLA10G0014700 ORGLA10G0015000 ORGLA10G0015300 ORGLA10G0015400 ORGLA10G0015500 ORGLA10G0015600 ORGLA10G0015800 ORGLA10G0015900
ORGLA10G0016000 ORGLA10G0016700 ORGLA10G0017200 ORGLA10G0017300 ORGLA10G0017500 ORGLA10G0017600 ORGLA10G0017800 ORGLA10G0018400 ORGLA10G0018700 ORGLA10G0018900 ORGLA10G0019000 ORGLA10G0019100 ORGLA10G0019400 ORGLA10G0019600 ORGLA10G0019800 ORGLA10G0020000 ORGLA10G0020200 ORGLA10G0020300 ORGLA10G0020400 ORGLA10G0020500 ORGLA10G0020600 ORGLA10G0020800 ORGLA10G0020900 ORGLA10G0021000 ORGLA10G0021200
ORGLA10G0021400 ORGLA10G0021500 ORGLA10G0021800 ORGLA10G0022100 ORGLA10G0022300 ORGLA10G0022900 ORGLA10G0023000 ORGLA10G0023100 ORGLA10G0023200 ORGLA10G0023400 ORGLA10G0023600 ORGLA10G0023700 ORGLA10G0023800 ORGLA10G0023900 ORGLA10G0024100 ORGLA10G0024500 ORGLA10G0024600 ORGLA10G0024700 ORGLA10G0024800 ORGLA10G0024900 ORGLA10G0025100 ORGLA10G0025200 ORGLA10G0025600 ORGLA10G0026000 ORGLA10G0026400
ORGLA10G0026500 ORGLA10G0026600 ORGLA10G0026700 ORGLA10G0027100 ORGLA10G0027700 ORGLA10G0028300 ORGLA10G0028500 ORGLA10G0028900 ORGLA10G0029000 ORGLA10G0029100 ORGLA10G0029500 ORGLA10G0029800 ORGLA10G0030000 ORGLA10G0030100 ORGLA10G0030300 ORGLA10G0030600 ORGLA10G0030700 ORGLA10G0030800 ORGLA10G0031000 ORGLA10G0031200 ORGLA10G0031500 ORGLA10G0031600 ORGLA10G0031900 ORGLA10G0032100 ORGLA10G0032200
ORGLA10G0032900 ORGLA10G0033000 ORGLA10G0033100 ORGLA10G0033300 ORGLA10G0033400 ORGLA10G0033700 ORGLA10G0033900 ORGLA10G0034000 ORGLA10G0034100 ORGLA10G0034200 ORGLA10G0034400 ORGLA10G0034500 ORGLA10G0034600 ORGLA10G0034700 ORGLA10G0034800 ORGLA10G0035000 ORGLA10G0035100 ORGLA10G0035300 ORGLA10G0035600 ORGLA10G0035900 ORGLA10G0036000 ORGLA10G0036400 ORGLA10G0036500 ORGLA10G0036800 ORGLA10G0037300
ORGLA10G0037600 ORGLA10G0038000 ORGLA10G0038300 ORGLA10G0038400 ORGLA10G0038600 ORGLA10G0038700 ORGLA10G0038800 ORGLA10G0038900 ORGLA10G0039100 ORGLA10G0039200 ORGLA10G0039800 ORGLA10G0040000 ORGLA10G0040200 ORGLA10G0040400 ORGLA10G0041100 ORGLA10G0041300 ORGLA10G0041900 ORGLA10G0042000 ORGLA10G0042200 ORGLA10G0042400 ORGLA10G0042500 ORGLA10G0042600 ORGLA10G0042800 ORGLA10G0043000 ORGLA10G0043100
ORGLA10G0043700 ORGLA10G0044000 ORGLA10G0044100 ORGLA10G0044200 ORGLA10G0044900 ORGLA10G0045000 ORGLA10G0045100 ORGLA10G0045400 ORGLA10G0045700 ORGLA10G0046000 ORGLA10G0046200 ORGLA10G0046400 ORGLA10G0046500 ORGLA10G0046700 ORGLA10G0047300 ORGLA10G0047500 ORGLA10G0047700 ORGLA10G0047900 ORGLA10G0048000 ORGLA10G0048200 ORGLA10G0048500 ORGLA10G0048600 ORGLA10G0048800 ORGLA10G0048900 ORGLA10G0049000
ORGLA10G0049100 ORGLA10G0049300 ORGLA10G0049400 ORGLA10G0049500 ORGLA10G0049600 ORGLA10G0050000 ORGLA10G0050100 ORGLA10G0050500 ORGLA10G0050700 ORGLA10G0051000 ORGLA10G0051200 ORGLA10G0051500 ORGLA10G0051600 ORGLA10G0052000 ORGLA10G0052300 ORGLA10G0052400 ORGLA10G0052500 ORGLA10G0053000 ORGLA10G0053100 ORGLA10G0053200 ORGLA10G0053900 ORGLA10G0054000 ORGLA10G0054100 ORGLA10G0054300 ORGLA10G0054500
ORGLA10G0054700 ORGLA10G0054800 ORGLA10G0054900 ORGLA10G0055400 ORGLA10G0055600 ORGLA10G0055800 ORGLA10G0056700 ORGLA10G0057000 ORGLA10G0057200 ORGLA10G0057400 ORGLA10G0057600 ORGLA10G0057700 ORGLA10G0057800 ORGLA10G0057900 ORGLA10G0058000 ORGLA10G0058300 ORGLA10G0058500 ORGLA10G0058900 ORGLA10G0059000 ORGLA10G0059200 ORGLA10G0059300 ORGLA10G0059500 ORGLA10G0059600 ORGLA10G0059800 ORGLA10G0060000
ORGLA10G0060200 ORGLA10G0060400 ORGLA10G0060700 ORGLA10G0060900 ORGLA10G0061100 ORGLA10G0061400 ORGLA10G0061900 ORGLA10G0062000 ORGLA10G0062200 ORGLA10G0062500 ORGLA10G0062800 ORGLA10G0063200 ORGLA10G0063300 ORGLA10G0063400 ORGLA10G0063500 ORGLA10G0063600 ORGLA10G0064000 ORGLA10G0064100 ORGLA10G0064200 ORGLA10G0064400 ORGLA10G0064700 ORGLA10G0064800 ORGLA10G0065000 ORGLA10G0065100 ORGLA10G0065300
ORGLA10G0065400 ORGLA10G0065500 ORGLA10G0065900 ORGLA10G0066400 ORGLA10G0066800 ORGLA10G0066900 ORGLA10G0067000 ORGLA10G0067100 ORGLA10G0067200 ORGLA10G0067300 ORGLA10G0067600 ORGLA10G0067900 ORGLA10G0068300 ORGLA10G0068400 ORGLA10G0068500 ORGLA10G0068700 ORGLA10G0069100 ORGLA10G0069200 ORGLA10G0069300 ORGLA10G0069400 ORGLA10G0069500 ORGLA10G0069700 ORGLA10G0069800 ORGLA10G0070100 ORGLA10G0070200
ORGLA10G0070500 ORGLA10G0070600 ORGLA10G0070700 ORGLA10G0070900 ORGLA10G0071200 ORGLA10G0071300 ORGLA10G0071500 ORGLA10G0071600 ORGLA10G0071800 ORGLA10G0072400 ORGLA10G0072700 ORGLA10G0072800 ORGLA10G0072900 ORGLA10G0073000 ORGLA10G0073100 ORGLA10G0073200 ORGLA10G0073800 ORGLA10G0074000 ORGLA10G0074100 ORGLA10G0074400 ORGLA10G0074500 ORGLA10G0074700 ORGLA10G0074800 ORGLA10G0075000 ORGLA10G0075100
ORGLA10G0075300 ORGLA10G0075500 ORGLA10G0075700 ORGLA10G0075900 ORGLA10G0076000 ORGLA10G0076200 ORGLA10G0076600 ORGLA10G0076700 ORGLA10G0076900 ORGLA10G0077000 ORGLA10G0077100 ORGLA10G0077400 ORGLA10G0077700 ORGLA10G0077900 ORGLA10G0078000 ORGLA10G0078100 ORGLA10G0078200 ORGLA10G0078400 ORGLA10G0078500 ORGLA10G0078600 ORGLA10G0078700 ORGLA10G0078800 ORGLA10G0078900 ORGLA10G0079000 ORGLA10G0079100
ORGLA10G0079300 ORGLA10G0079500 ORGLA10G0079900 ORGLA10G0080000 ORGLA10G0080300 ORGLA10G0080400 ORGLA10G0080500 ORGLA10G0080600 ORGLA10G0080700 ORGLA10G0081200 ORGLA10G0081500 ORGLA10G0081700 ORGLA10G0081900 ORGLA10G0082000 ORGLA10G0082100 ORGLA10G0082500 ORGLA10G0082700 ORGLA10G0082800 ORGLA10G0082900 ORGLA10G0083000 ORGLA10G0083100 ORGLA10G0083300 ORGLA10G0083500 ORGLA10G0083900 ORGLA10G0084100
ORGLA10G0084300 ORGLA10G0084400 ORGLA10G0084500 ORGLA10G0084700 ORGLA10G0084900 ORGLA10G0085000 ORGLA10G0085100 ORGLA10G0085200 ORGLA10G0085300 ORGLA10G0085600 ORGLA10G0085800 ORGLA10G0086000 ORGLA10G0086400 ORGLA10G0086800 ORGLA10G0086900 ORGLA10G0087000 ORGLA10G0087400 ORGLA10G0087500 ORGLA10G0087600 ORGLA10G0087700 ORGLA10G0087900 ORGLA10G0088000 ORGLA10G0088100 ORGLA10G0088500 ORGLA10G0088700
ORGLA10G0088800 ORGLA10G0088900 ORGLA10G0089100 ORGLA10G0089200 ORGLA10G0089600 ORGLA10G0090100 ORGLA10G0090200 ORGLA10G0090300 ORGLA10G0090600 ORGLA10G0090900 ORGLA10G0091100 ORGLA10G0091200 ORGLA10G0091300 ORGLA10G0091500 ORGLA10G0091600 ORGLA10G0091700 ORGLA10G0091800 ORGLA10G0092100 ORGLA10G0092200 ORGLA10G0092500 ORGLA10G0092600 ORGLA10G0092700 ORGLA10G0093000 ORGLA10G0093200 ORGLA10G0093300
ORGLA10G0093600 ORGLA10G0093800 ORGLA10G0093900 ORGLA10G0094000 ORGLA10G0094200 ORGLA10G0094400 ORGLA10G0094500 ORGLA10G0094600 ORGLA10G0094700 ORGLA10G0094800 ORGLA10G0094900 ORGLA10G0095100 ORGLA10G0095200 ORGLA10G0095300 ORGLA10G0095400 ORGLA10G0095700 ORGLA10G0095800 ORGLA10G0095900 ORGLA10G0096000 ORGLA10G0096200 ORGLA10G0096300 ORGLA10G0096500 ORGLA10G0096700 ORGLA10G0096800 ORGLA10G0097100
ORGLA10G0097300 ORGLA10G0097400 ORGLA10G0097500 ORGLA10G0097600 ORGLA10G0097800 ORGLA10G0097900 ORGLA10G0098300 ORGLA10G0098400 ORGLA10G0098500 ORGLA10G0098600 ORGLA10G0098800 ORGLA10G0098900 ORGLA10G0099000 ORGLA10G0099200 ORGLA10G0099300 ORGLA10G0099400 ORGLA10G0099700 ORGLA10G0100000 ORGLA10G0100100 ORGLA10G0100200 ORGLA10G0100500 ORGLA10G0100700 ORGLA10G0100900 ORGLA10G0101200 ORGLA10G0101400
ORGLA10G0101500 ORGLA10G0101700 ORGLA10G0101800 ORGLA10G0101900 ORGLA10G0102000 ORGLA10G0102100 ORGLA10G0102200 ORGLA10G0102600 ORGLA10G0102700 ORGLA10G0102800 ORGLA10G0102900 ORGLA10G0103000 ORGLA10G0103200 ORGLA10G0103300 ORGLA10G0103600 ORGLA10G0103700 ORGLA10G0103800 ORGLA10G0103900 ORGLA10G0104100 ORGLA10G0104800 ORGLA10G0105000 ORGLA10G0105200 ORGLA10G0106000 ORGLA10G0106500 ORGLA10G0107100
ORGLA10G0107200 ORGLA10G0107300 ORGLA10G0107400 ORGLA10G0107500 ORGLA10G0107600 ORGLA10G0107800 ORGLA10G0108000 ORGLA10G0108100 ORGLA10G0108200 ORGLA10G0108600 ORGLA10G0109000 ORGLA10G0109200 ORGLA10G0109400 ORGLA10G0109600 ORGLA10G0109700 ORGLA10G0109800 ORGLA10G0110000 ORGLA10G0110100 ORGLA10G0110200 ORGLA10G0110300 ORGLA10G0110400 ORGLA10G0110600 ORGLA10G0110800 ORGLA10G0110900 ORGLA10G0111100
ORGLA10G0111200 ORGLA10G0111400 ORGLA10G0111600 ORGLA10G0111800 ORGLA10G0111900 ORGLA10G0112000 ORGLA10G0112100 ORGLA10G0112200 ORGLA10G0112300 ORGLA10G0112400 ORGLA10G0112600 ORGLA10G0112900 ORGLA10G0113000 ORGLA10G0113200 ORGLA10G0113300 ORGLA10G0113400 ORGLA10G0113500 ORGLA10G0113700 ORGLA10G0113800 ORGLA10G0113900 ORGLA10G0114100 ORGLA10G0114300 ORGLA10G0114400 ORGLA10G0114500 ORGLA10G0114800
ORGLA10G0114900 ORGLA10G0115400 ORGLA10G0115500 ORGLA10G0115700 ORGLA10G0115800 ORGLA10G0115900 ORGLA10G0116000 ORGLA10G0116300 ORGLA10G0116500 ORGLA10G0116600 ORGLA10G0116900 ORGLA10G0117000 ORGLA10G0117400 ORGLA10G0117500 ORGLA10G0117700 ORGLA10G0117800 ORGLA10G0118000 ORGLA10G0118300 ORGLA10G0118400 ORGLA10G0118500 ORGLA10G0118700 ORGLA10G0118800 ORGLA10G0118900 ORGLA10G0119000 ORGLA10G0119100
ORGLA10G0119200 ORGLA10G0119300 ORGLA10G0119400 ORGLA10G0119500 ORGLA10G0119600 ORGLA10G0119700 ORGLA10G0120000 ORGLA10G0120100 ORGLA10G0120200 ORGLA10G0121200 ORGLA10G0121400 ORGLA10G0121700 ORGLA10G0121900 ORGLA10G0122000 ORGLA10G0122100 ORGLA10G0122200 ORGLA10G0122400 ORGLA10G0123100 ORGLA10G0123400 ORGLA10G0123600 ORGLA10G0123700 ORGLA10G0123900 ORGLA10G0124000 ORGLA10G0124100 ORGLA10G0124200
ORGLA10G0124300 ORGLA10G0124400 ORGLA10G0124600 ORGLA10G0124700 ORGLA10G0124900 ORGLA10G0125000 ORGLA10G0125100 ORGLA10G0125300 ORGLA10G0125500 ORGLA10G0125600 ORGLA10G0125700 ORGLA10G0125800 ORGLA10G0126100 ORGLA10G0126200 ORGLA10G0126300 ORGLA10G0126500 ORGLA10G0126900 ORGLA10G0127000 ORGLA10G0127100 ORGLA10G0127200 ORGLA10G0127400 ORGLA10G0127500 ORGLA10G0127600 ORGLA10G0127700 ORGLA10G0127900
ORGLA10G0128000 ORGLA10G0128100 ORGLA10G0128200 ORGLA10G0128300 ORGLA10G0128400 ORGLA10G0128800 ORGLA10G0129300 ORGLA10G0129400 ORGLA10G0129500 ORGLA10G0129600 ORGLA10G0129700 ORGLA10G0129900 ORGLA10G0130000 ORGLA10G0130100 ORGLA10G0130200 ORGLA10G0130600 ORGLA10G0131000 ORGLA10G0131100 ORGLA10G0131200 ORGLA10G0131300 ORGLA10G0131400 ORGLA10G0131500 ORGLA10G0131700 ORGLA10G0132000 ORGLA10G0132100
ORGLA10G0132200 ORGLA10G0132300 ORGLA10G0132400 ORGLA10G0132500 ORGLA10G0132600 ORGLA10G0132700 ORGLA10G0132800 ORGLA10G0132900 ORGLA10G0133000 ORGLA10G0133100 ORGLA10G0133200 ORGLA10G0133300 ORGLA10G0133400 ORGLA10G0133500 ORGLA10G0133600 ORGLA10G0133700 ORGLA10G0133800 ORGLA10G0133900 ORGLA10G0134100 ORGLA10G0134300 ORGLA10G0134400 ORGLA10G0134700 ORGLA10G0135000 ORGLA10G0135400 ORGLA10G0135500
ORGLA10G0135600 ORGLA10G0135700 ORGLA10G0135800 ORGLA10G0135900 ORGLA10G0136000 ORGLA10G0136100 ORGLA10G0136200 ORGLA10G0136300 ORGLA10G0136700 ORGLA10G0136800 ORGLA10G0137100 ORGLA10G0137200 ORGLA10G0137300 ORGLA10G0137400 ORGLA10G0137500 ORGLA10G0137600 ORGLA10G0137800 ORGLA10G0137900 ORGLA10G0138000 ORGLA10G0138100 ORGLA10G0138200 ORGLA10G0138300 ORGLA10G0138500 ORGLA10G0138600 ORGLA10G0138900
ORGLA10G0139000 ORGLA10G0139100 ORGLA10G0139200 ORGLA10G0139300 ORGLA10G0139500 ORGLA10G0139600 ORGLA10G0139700 ORGLA10G0139800 ORGLA10G0139900 ORGLA10G0140200 ORGLA10G0140400 ORGLA10G0140700 ORGLA10G0140800 ORGLA10G0140900 ORGLA10G0141000 ORGLA10G0141100 ORGLA10G0141400 ORGLA10G0141600 ORGLA10G0141700 ORGLA10G0141800 ORGLA10G0141900 ORGLA10G0142000 ORGLA10G0142300 ORGLA10G0142700 ORGLA10G0142900
ORGLA10G0143400 ORGLA10G0143700 ORGLA10G0143800 ORGLA10G0143900 ORGLA10G0144000 ORGLA10G0144100 ORGLA10G0144200 ORGLA10G0144400 ORGLA10G0144500 ORGLA10G0144700 ORGLA10G0144800 ORGLA10G0144900 ORGLA10G0145100 ORGLA10G0145300 ORGLA10G0145400 ORGLA10G0145500 ORGLA10G0145600 ORGLA10G0145800 ORGLA10G0145900 ORGLA10G0146000 ORGLA10G0146100 ORGLA10G0146200 ORGLA10G0146400 ORGLA10G0146500 ORGLA10G0146600
ORGLA10G0146700 ORGLA10G0146800 ORGLA10G0146900 ORGLA10G0147100 ORGLA10G0147200 ORGLA10G0147600 ORGLA10G0147800 ORGLA10G0147900 ORGLA10G0148000 ORGLA10G0148200 ORGLA10G0148400 ORGLA10G0148700 ORGLA10G0148900 ORGLA10G0149100 ORGLA10G0149200 ORGLA10G0149300 ORGLA10G0149600 ORGLA10G0149700 ORGLA10G0149900 ORGLA10G0150100 ORGLA10G0150300 ORGLA10G0150600 ORGLA10G0150700 ORGLA10G0150800 ORGLA10G0151200
ORGLA10G0151400 ORGLA10G0151600 ORGLA10G0151700 ORGLA10G0151800 ORGLA10G0152000 ORGLA10G0152100 ORGLA10G0157000 ORGLA10G0157300 ORGLA10G0157400 ORGLA10G0157600 ORGLA10G0160100 ORGLA10G0160200 ORGLA10G0161400 ORGLA10G0161500 ORGLA10G0161700 ORGLA10G0161800 ORGLA10G0161900 ORGLA10G0162000 ORGLA10G0162200 ORGLA10G0162800 ORGLA10G0163400 ORGLA10G0164600 ORGLA10G0164800 ORGLA10G0164900 ORGLA10G0165100
ORGLA10G0165300 ORGLA10G0165400 ORGLA10G0165500 ORGLA10G0165700 ORGLA10G0166000 ORGLA10G0166200 ORGLA10G0166600 ORGLA10G0166700 ORGLA10G0167300 ORGLA10G0167400 ORGLA10G0167600 ORGLA10G0167700 ORGLA10G0167800 ORGLA10G0167900 ORGLA10G0168000 ORGLA10G0168200 ORGLA10G0168400 ORGLA10G0168600 ORGLA10G0168700 ORGLA10G0168800 ORGLA10G0169000 ORGLA11G0000100 ORGLA11G0000200 ORGLA11G0000400 ORGLA11G0000900
ORGLA11G0001000 ORGLA11G0001100 ORGLA11G0001200 ORGLA11G0001500 ORGLA11G0001600 ORGLA11G0001900 ORGLA11G0002200 ORGLA11G0002300 ORGLA11G0002400 ORGLA11G0002600 ORGLA11G0002700 ORGLA11G0002800 ORGLA11G0003000 ORGLA11G0003100 ORGLA11G0003300 ORGLA11G0003400 ORGLA11G0003500 ORGLA11G0003600 ORGLA11G0003800 ORGLA11G0004200 ORGLA11G0004300 ORGLA11G0004400 ORGLA11G0004700 ORGLA11G0004900 ORGLA11G0005100
ORGLA11G0005200 ORGLA11G0005600 ORGLA11G0005700 ORGLA11G0006000 ORGLA11G0006200 ORGLA11G0006300 ORGLA11G0006400 ORGLA11G0006600 ORGLA11G0007000 ORGLA11G0007300 ORGLA11G0007700 ORGLA11G0008000 ORGLA11G0008400 ORGLA11G0008500 ORGLA11G0008600 ORGLA11G0008800 ORGLA11G0008900 ORGLA11G0009100 ORGLA11G0009200 ORGLA11G0009300 ORGLA11G0009700 ORGLA11G0009800 ORGLA11G0010000 ORGLA11G0010100 ORGLA11G0010200
ORGLA11G0010300 ORGLA11G0010400 ORGLA11G0010500 ORGLA11G0010600 ORGLA11G0010700 ORGLA11G0010800 ORGLA11G0010900 ORGLA11G0011000 ORGLA11G0011600 ORGLA11G0011700 ORGLA11G0011800 ORGLA11G0012100 ORGLA11G0012300 ORGLA11G0012400 ORGLA11G0012700 ORGLA11G0013100 ORGLA11G0013200 ORGLA11G0013300 ORGLA11G0013400 ORGLA11G0013600 ORGLA11G0014300 ORGLA11G0014400 ORGLA11G0014700 ORGLA11G0014900 ORGLA11G0015100
ORGLA11G0015300 ORGLA11G0015500 ORGLA11G0015600 ORGLA11G0015800 ORGLA11G0015900 ORGLA11G0016000 ORGLA11G0016200 ORGLA11G0016800 ORGLA11G0017400 ORGLA11G0017500 ORGLA11G0017900 ORGLA11G0018400 ORGLA11G0019100 ORGLA11G0019200 ORGLA11G0019300 ORGLA11G0019500 ORGLA11G0019600 ORGLA11G0019900 ORGLA11G0020100 ORGLA11G0020200 ORGLA11G0020400 ORGLA11G0020600 ORGLA11G0020700 ORGLA11G0020800 ORGLA11G0021600
ORGLA11G0021900 ORGLA11G0022000 ORGLA11G0022200 ORGLA11G0022300 ORGLA11G0022400 ORGLA11G0022500 ORGLA11G0022800 ORGLA11G0023400 ORGLA11G0023600 ORGLA11G0023700 ORGLA11G0023900 ORGLA11G0024300 ORGLA11G0024600 ORGLA11G0024700 ORGLA11G0024800 ORGLA11G0025000 ORGLA11G0025200 ORGLA11G0025400 ORGLA11G0025500 ORGLA11G0025700 ORGLA11G0026000 ORGLA11G0026300 ORGLA11G0026500 ORGLA11G0026600 ORGLA11G0026900
ORGLA11G0027000 ORGLA11G0027300 ORGLA11G0027700 ORGLA11G0027800 ORGLA11G0027900 ORGLA11G0028000 ORGLA11G0028100 ORGLA11G0028200 ORGLA11G0028300 ORGLA11G0028500 ORGLA11G0028600 ORGLA11G0028700 ORGLA11G0028800 ORGLA11G0029000 ORGLA11G0029100 ORGLA11G0029400 ORGLA11G0029500 ORGLA11G0029600 ORGLA11G0029800 ORGLA11G0029900 ORGLA11G0030000 ORGLA11G0030100 ORGLA11G0030200 ORGLA11G0030300 ORGLA11G0030400
ORGLA11G0030500 ORGLA11G0030600 ORGLA11G0031000 ORGLA11G0031100 ORGLA11G0031500 ORGLA11G0031900 ORGLA11G0032000 ORGLA11G0032100 ORGLA11G0032300 ORGLA11G0032400 ORGLA11G0032600 ORGLA11G0032800 ORGLA11G0032900 ORGLA11G0033000 ORGLA11G0033100 ORGLA11G0033300 ORGLA11G0033500 ORGLA11G0033700 ORGLA11G0033800 ORGLA11G0033900 ORGLA11G0034000 ORGLA11G0034100 ORGLA11G0034400 ORGLA11G0034700 ORGLA11G0034800
ORGLA11G0034900 ORGLA11G0035000 ORGLA11G0035100 ORGLA11G0035800 ORGLA11G0035900 ORGLA11G0036500 ORGLA11G0036700 ORGLA11G0037000 ORGLA11G0037100 ORGLA11G0037600 ORGLA11G0037700 ORGLA11G0037800 ORGLA11G0037900 ORGLA11G0038000 ORGLA11G0038800 ORGLA11G0038900 ORGLA11G0039200 ORGLA11G0039400 ORGLA11G0039500 ORGLA11G0039600 ORGLA11G0039800 ORGLA11G0039900 ORGLA11G0040100 ORGLA11G0040200 ORGLA11G0040400
ORGLA11G0040500 ORGLA11G0040900 ORGLA11G0041000 ORGLA11G0041300 ORGLA11G0041400 ORGLA11G0041600 ORGLA11G0041900 ORGLA11G0042200 ORGLA11G0042400 ORGLA11G0042500 ORGLA11G0042600 ORGLA11G0042800 ORGLA11G0043100 ORGLA11G0044300 ORGLA11G0044400 ORGLA11G0044600 ORGLA11G0044700 ORGLA11G0044800 ORGLA11G0045000 ORGLA11G0045100 ORGLA11G0045200 ORGLA11G0045300 ORGLA11G0045400 ORGLA11G0045500 ORGLA11G0045600
ORGLA11G0046000 ORGLA11G0046100 ORGLA11G0046200 ORGLA11G0046300 ORGLA11G0046400 ORGLA11G0046500 ORGLA11G0046600 ORGLA11G0047300 ORGLA11G0047700 ORGLA11G0047800 ORGLA11G0047900 ORGLA11G0048000 ORGLA11G0048100 ORGLA11G0048200 ORGLA11G0048300 ORGLA11G0048600 ORGLA11G0048800 ORGLA11G0049000 ORGLA11G0049100 ORGLA11G0049700 ORGLA11G0050000 ORGLA11G0050100 ORGLA11G0050200 ORGLA11G0050300 ORGLA11G0050400
ORGLA11G0050700 ORGLA11G0051000 ORGLA11G0051200 ORGLA11G0051300 ORGLA11G0051600 ORGLA11G0051900 ORGLA11G0052000 ORGLA11G0052100 ORGLA11G0052200 ORGLA11G0052300 ORGLA11G0052400 ORGLA11G0052500 ORGLA11G0052800 ORGLA11G0053100 ORGLA11G0053200 ORGLA11G0053300 ORGLA11G0053400 ORGLA11G0053500 ORGLA11G0053600 ORGLA11G0053700 ORGLA11G0054000 ORGLA11G0054300 ORGLA11G0054400 ORGLA11G0054600 ORGLA11G0054900
ORGLA11G0055000 ORGLA11G0055100 ORGLA11G0055200 ORGLA11G0055300 ORGLA11G0055400 ORGLA11G0055600 ORGLA11G0055700 ORGLA11G0055800 ORGLA11G0055900 ORGLA11G0056300 ORGLA11G0056600 ORGLA11G0056700 ORGLA11G0056800 ORGLA11G0057100 ORGLA11G0057600 ORGLA11G0057900 ORGLA11G0058400 ORGLA11G0058600 ORGLA11G0058800 ORGLA11G0058900 ORGLA11G0059300 ORGLA11G0059400 ORGLA11G0059700 ORGLA11G0059800 ORGLA11G0060300
ORGLA11G0060900 ORGLA11G0061000 ORGLA11G0061200 ORGLA11G0061300 ORGLA11G0061400 ORGLA11G0061500 ORGLA11G0061900 ORGLA11G0062000 ORGLA11G0062400 ORGLA11G0062900 ORGLA11G0063000 ORGLA11G0063300 ORGLA11G0063400 ORGLA11G0063600 ORGLA11G0063800 ORGLA11G0063900 ORGLA11G0064000 ORGLA11G0064500 ORGLA11G0064700 ORGLA11G0065000 ORGLA11G0066000 ORGLA11G0066800 ORGLA11G0067000 ORGLA11G0067300 ORGLA11G0067700
ORGLA11G0067800 ORGLA11G0068000 ORGLA11G0068500 ORGLA11G0068600 ORGLA11G0068800 ORGLA11G0068900 ORGLA11G0069300 ORGLA11G0069400 ORGLA11G0069500 ORGLA11G0069600 ORGLA11G0069700 ORGLA11G0069900 ORGLA11G0070000 ORGLA11G0070100 ORGLA11G0071200 ORGLA11G0071400 ORGLA11G0071500 ORGLA11G0071600 ORGLA11G0071700 ORGLA11G0071800 ORGLA11G0072000 ORGLA11G0072400 ORGLA11G0072500 ORGLA11G0072600 ORGLA11G0072700
ORGLA11G0073200 ORGLA11G0073300 ORGLA11G0073400 ORGLA11G0073500 ORGLA11G0073700 ORGLA11G0073900 ORGLA11G0074000 ORGLA11G0074100 ORGLA11G0074400 ORGLA11G0075400 ORGLA11G0075900 ORGLA11G0076000 ORGLA11G0076100 ORGLA11G0076200 ORGLA11G0076300 ORGLA11G0076400 ORGLA11G0076500 ORGLA11G0076600 ORGLA11G0076700 ORGLA11G0077200 ORGLA11G0077500 ORGLA11G0077600 ORGLA11G0078000 ORGLA11G0078300 ORGLA11G0078500
ORGLA11G0078700 ORGLA11G0079100 ORGLA11G0079600 ORGLA11G0079800 ORGLA11G0080000 ORGLA11G0080100 ORGLA11G0080300 ORGLA11G0080400 ORGLA11G0080600 ORGLA11G0080800 ORGLA11G0080900 ORGLA11G0081000 ORGLA11G0081100 ORGLA11G0081200 ORGLA11G0081300 ORGLA11G0081500 ORGLA11G0081700 ORGLA11G0081900 ORGLA11G0082200 ORGLA11G0082300 ORGLA11G0082700 ORGLA11G0083000 ORGLA11G0083500 ORGLA11G0083800 ORGLA11G0084100
ORGLA11G0084200 ORGLA11G0084600 ORGLA11G0085000 ORGLA11G0086400 ORGLA11G0086500 ORGLA11G0086600 ORGLA11G0087000 ORGLA11G0087200 ORGLA11G0087600 ORGLA11G0088300 ORGLA11G0088400 ORGLA11G0088500 ORGLA11G0088600 ORGLA11G0088800 ORGLA11G0089000 ORGLA11G0089100 ORGLA11G0089400 ORGLA11G0089700 ORGLA11G0089800 ORGLA11G0090000 ORGLA11G0090100 ORGLA11G0090200 ORGLA11G0090500 ORGLA11G0090700 ORGLA11G0090800
ORGLA11G0090900 ORGLA11G0091000 ORGLA11G0091200 ORGLA11G0091400 ORGLA11G0091500 ORGLA11G0091800 ORGLA11G0092100 ORGLA11G0092400 ORGLA11G0093000 ORGLA11G0093100 ORGLA11G0093800 ORGLA11G0093900 ORGLA11G0094000 ORGLA11G0094700 ORGLA11G0094900 ORGLA11G0095000 ORGLA11G0095100 ORGLA11G0095200 ORGLA11G0095400 ORGLA11G0095700 ORGLA11G0095800 ORGLA11G0096000 ORGLA11G0096100 ORGLA11G0096400 ORGLA11G0096700
ORGLA11G0097500 ORGLA11G0097600 ORGLA11G0097700 ORGLA11G0098500 ORGLA11G0098700 ORGLA11G0098900 ORGLA11G0099000 ORGLA11G0099600 ORGLA11G0099700 ORGLA11G0099800 ORGLA11G0099900 ORGLA11G0100000 ORGLA11G0100100 ORGLA11G0100300 ORGLA11G0100400 ORGLA11G0100500 ORGLA11G0100800 ORGLA11G0100900 ORGLA11G0101000 ORGLA11G0101100 ORGLA11G0101200 ORGLA11G0101400 ORGLA11G0101500 ORGLA11G0103200 ORGLA11G0103300
ORGLA11G0103400 ORGLA11G0103500 ORGLA11G0103600 ORGLA11G0103700 ORGLA11G0103900 ORGLA11G0104000 ORGLA11G0104400 ORGLA11G0104600 ORGLA11G0104900 ORGLA11G0105000 ORGLA11G0105300 ORGLA11G0105600 ORGLA11G0105800 ORGLA11G0105900 ORGLA11G0106000 ORGLA11G0106200 ORGLA11G0106300 ORGLA11G0106400 ORGLA11G0106600 ORGLA11G0106900 ORGLA11G0107000 ORGLA11G0107400 ORGLA11G0107600 ORGLA11G0108000 ORGLA11G0108100
ORGLA11G0108300 ORGLA11G0108400 ORGLA11G0108500 ORGLA11G0108600 ORGLA11G0108700 ORGLA11G0108800 ORGLA11G0109000 ORGLA11G0109200 ORGLA11G0109300 ORGLA11G0109500 ORGLA11G0109900 ORGLA11G0110000 ORGLA11G0110400 ORGLA11G0110500 ORGLA11G0110700 ORGLA11G0110900 ORGLA11G0111000 ORGLA11G0111500 ORGLA11G0111600 ORGLA11G0112200 ORGLA11G0112300 ORGLA11G0112800 ORGLA11G0113000 ORGLA11G0113100 ORGLA11G0113400
ORGLA11G0113500 ORGLA11G0113700 ORGLA11G0113800 ORGLA11G0114100 ORGLA11G0114300 ORGLA11G0114600 ORGLA11G0114700 ORGLA11G0114900 ORGLA11G0115000 ORGLA11G0115100 ORGLA11G0115300 ORGLA11G0115700 ORGLA11G0115800 ORGLA11G0115900 ORGLA11G0116000 ORGLA11G0116100 ORGLA11G0116200 ORGLA11G0116300 ORGLA11G0116400 ORGLA11G0116500 ORGLA11G0116600 ORGLA11G0116800 ORGLA11G0117100 ORGLA11G0117200 ORGLA11G0117400
ORGLA11G0117500 ORGLA11G0117700 ORGLA11G0117800 ORGLA11G0117900 ORGLA11G0118000 ORGLA11G0118200 ORGLA11G0118300 ORGLA11G0118400 ORGLA11G0118600 ORGLA11G0119700 ORGLA11G0119900 ORGLA11G0120000 ORGLA11G0120400 ORGLA11G0120900 ORGLA11G0121300 ORGLA11G0121400 ORGLA11G0121600 ORGLA11G0121700 ORGLA11G0122000 ORGLA11G0122300 ORGLA11G0122800 ORGLA11G0122900 ORGLA11G0123300 ORGLA11G0123700 ORGLA11G0123900
ORGLA11G0124400 ORGLA11G0124700 ORGLA11G0124900 ORGLA11G0125000 ORGLA11G0125100 ORGLA11G0125200 ORGLA11G0125500 ORGLA11G0125700 ORGLA11G0125800 ORGLA11G0126300 ORGLA11G0126400 ORGLA11G0126500 ORGLA11G0127000 ORGLA11G0128400 ORGLA11G0128500 ORGLA11G0128600 ORGLA11G0128700 ORGLA11G0128800 ORGLA11G0128900 ORGLA11G0129200 ORGLA11G0129400 ORGLA11G0129500 ORGLA11G0129600 ORGLA11G0129700 ORGLA11G0130000
ORGLA11G0130100 ORGLA11G0130200 ORGLA11G0130300 ORGLA11G0130500 ORGLA11G0130600 ORGLA11G0130700 ORGLA11G0130800 ORGLA11G0130900 ORGLA11G0131200 ORGLA11G0131400 ORGLA11G0131500 ORGLA11G0131600 ORGLA11G0131700 ORGLA11G0131800 ORGLA11G0131900 ORGLA11G0132100 ORGLA11G0132300 ORGLA11G0132400 ORGLA11G0132500 ORGLA11G0132700 ORGLA11G0133000 ORGLA11G0133100 ORGLA11G0133600 ORGLA11G0133800 ORGLA11G0134200
ORGLA11G0134400 ORGLA11G0134500 ORGLA11G0134600 ORGLA11G0134800 ORGLA11G0135000 ORGLA11G0135200 ORGLA11G0135500 ORGLA11G0135600 ORGLA11G0135700 ORGLA11G0136000 ORGLA11G0136100 ORGLA11G0136200 ORGLA11G0136300 ORGLA11G0136700 ORGLA11G0136800 ORGLA11G0137100 ORGLA11G0137400 ORGLA11G0137500 ORGLA11G0137600 ORGLA11G0137900 ORGLA11G0138000 ORGLA11G0138100 ORGLA11G0138300 ORGLA11G0138700 ORGLA11G0138900
ORGLA11G0139000 ORGLA11G0139100 ORGLA11G0139200 ORGLA11G0139500 ORGLA11G0139900 ORGLA11G0140400 ORGLA11G0140700 ORGLA11G0140800 ORGLA11G0141200 ORGLA11G0141300 ORGLA11G0141500 ORGLA11G0141600 ORGLA11G0141700 ORGLA11G0141800 ORGLA11G0142000 ORGLA11G0142200 ORGLA11G0142300 ORGLA11G0143000 ORGLA11G0143800 ORGLA11G0144400 ORGLA11G0145000 ORGLA11G0145200 ORGLA11G0145300 ORGLA11G0145600 ORGLA11G0145800
ORGLA11G0145900 ORGLA11G0146000 ORGLA11G0146400 ORGLA11G0146600 ORGLA11G0146700 ORGLA11G0146800 ORGLA11G0146900 ORGLA11G0147000 ORGLA11G0147300 ORGLA11G0147600 ORGLA11G0147700 ORGLA11G0148000 ORGLA11G0148300 ORGLA11G0148400 ORGLA11G0148600 ORGLA11G0148700 ORGLA11G0149000 ORGLA11G0149200 ORGLA11G0149300 ORGLA11G0149400 ORGLA11G0149500 ORGLA11G0149900 ORGLA11G0150300 ORGLA11G0150400 ORGLA11G0150700
ORGLA11G0150900 ORGLA11G0151000 ORGLA11G0151200 ORGLA11G0151500 ORGLA11G0151600 ORGLA11G0151700 ORGLA11G0151800 ORGLA11G0152000 ORGLA11G0152200 ORGLA11G0152300 ORGLA11G0152600 ORGLA11G0152800 ORGLA11G0152900 ORGLA11G0153000 ORGLA11G0153100 ORGLA11G0153400 ORGLA11G0153600 ORGLA11G0153700 ORGLA11G0153800 ORGLA11G0153900 ORGLA11G0154000 ORGLA11G0155100 ORGLA11G0155500 ORGLA11G0155600 ORGLA11G0155800
ORGLA11G0155900 ORGLA11G0156300 ORGLA11G0156400 ORGLA11G0156500 ORGLA11G0156600 ORGLA11G0156700 ORGLA11G0156800 ORGLA11G0156900 ORGLA11G0157200 ORGLA11G0157300 ORGLA11G0157400 ORGLA11G0157500 ORGLA11G0157600 ORGLA11G0158400 ORGLA11G0158500 ORGLA11G0158600 ORGLA11G0158700 ORGLA11G0158800 ORGLA11G0158900 ORGLA11G0159000 ORGLA11G0159200 ORGLA11G0159300 ORGLA11G0159400 ORGLA11G0159500 ORGLA11G0159600
